One subsystem of AGORA2 Streptococcus pleomorphus DSM 20574, a genome-scale metabolic model of Streptococcus pleomorphus DSM 20574, version 2.01: 3 reactions and 3 genes.

1. Galactose-1-Phosphate Uridylyltransferase, EC 2.7.7.10, 2.7.7.64
   D-galactopyranose 1-phosphate + H+ + UTP <=> Diphosphate + UDP-D-galactose(2-)  (cytosol)
   Genes: g.207294.CDS.576
   Rhea 14212; KEGG R00502; MetaNetX MNXR100014

2. UDPglucose 4-Epimerase, EC 5.1.3.2
   UDPglucose <=> UDP-D-galactose(2-)  (cytosol)
   Genes: g.207294.CDS.1937 or g.207294.CDS.779
   KEGG R00291; MetaNetX MNXR105057

3. UTP-glucose-1-phosphate uridylyltransferase (irreversible), EC 2.7.7.64, 2.7.7.9
   D-Glucose 1-phosphate + H+ + UTP => Diphosphate + UDPglucose  (cytosol)
   Rhea 19892; KEGG R00289; MetaNetX MNXR100022

Subsystem: Galactose metabolism